Protein biosynthesis > organelle machinery > plastidial ribosome > small ribosomal subunit proteome > component psRPS5
Prasinoderma coloniale, MapMan bin assignment (PLAZA 5.0)

Identifier: 17.7.2.2.5
Parent bin: Protein biosynthesis > organelle machinery > plastidial ribosome > small ribosomal subunit proteome

Genes assigned to this bin (1):
- PRCOL_00000384
